MapMan bin: RNA biosynthesis > transcriptional regulation > transcriptional co-activator (BET/GTE)
Species: Gossypium hirsutum
Database: MapMan bin assignment (PLAZA 5.0)
Identifier: 15.5.52
Parent bin: RNA biosynthesis > transcriptional regulation

Genes assigned to this bin (33):
Gohir.A03G062300, Gohir.A07G226300, Gohir.A09G033800, Gohir.A05G151900, Gohir.D13G047900, Gohir.D04G041900, Gohir.D09G034400, Gohir.D13G181932, Gohir.A01G057900, Gohir.D12G049300, Gohir.A13G049400, Gohir.D05G154300, Gohir.D10G215500, Gohir.A01G010100, Gohir.D03G103800, Gohir.A12G051100, Gohir.D09G246601, Gohir.D04G084800, Gohir.A09G245900, Gohir.D04G042000, Gohir.A05G345700, Gohir.D01G044300, Gohir.A05G373700, Gohir.D05G344700, Gohir.A05G373800,
Gohir.A04G038300, Gohir.A10G032300, Gohir.D01G009700, Gohir.D07G233500, Gohir.A09G245700, Gohir.A05G373600, Gohir.D10G033100, Gohir.D04G041800
